Organism: Candidatus Arthromitus SFB-mouse-Japan, genome GCF_000270205.1 (Clostridia); 5 of 8 orthologous groups of one pathway present.

- PlsC, 1-acyl-sn-glycerol-3-phosphate acyltransferase (COG0204; EC 2.3.1.51): SFBM_RS06235 (WP_007440021.1, 241 aa), SFBM_RS06735 (WP_007440289.1, 244 aa)
  a 1-acyl-sn-glycero-3-phosphate + an acyl-CoA = a 1,2-diacyl-sn-glycero-3-phosphate + CoA
- CdsA, CDP-diglyceride synthetase (COG0575; EC 2.7.7.41): SFBM_RS03795 (WP_005806327.1, 261 aa)
  a 1,2-diacyl-sn-glycero-3-phosphate + CTP + H(+) = a CDP-1,2-diacyl-sn-glycerol + diphosphate
- Cls, Phosphatidylserine/phosphatidylglycerophosphate/cardiolipin synthase (COG1502; EC 2.7.8.8): SFBM_RS01000 (WP_007439714.1, 488 aa), SFBM_RS03750 (WP_005806343.1, 482 aa)
  a CDP-1,2-diacyl-sn-glycerol + L-serine = a 1,2-diacyl-sn-glycero-3-phospho-L-serine + CMP + H(+)
- PgsA, Phosphatidylglycerophosphate synthase (COG0558; EC 2.7.8.5): SFBM_RS03890 (WP_014017922.1, 189 aa)
  a CDP-1,2-diacyl-sn-glycerol + sn-glycerol 3-phosphate = a 1,2-diacyl-sn-glycero-3-phospho-(1'-sn-glycero-3'-phosphate) + CMP + H(+)
- PgpB, Membrane-associated phospholipid phosphatase (COG0671; EC 3.1.3.27): SFBM_RS00975 (WP_007439715.1, 297 aa)
  a 1,2-diacyl-sn-glycero-3-phospho-(1'-sn-glycero-3'-phosphate) + H2O = a 1,2-diacyl-sn-glycero-3-phospho-(1'-sn-glycerol) + phosphate
Not found in this genome: PlsB (COG2937), Psd (COG0688), PgpA (COG1267)

Pathway or system: Phospholipid biosynthesis.
